L-serine biosynthesis I

Organism: Triticum urartu
Source: WheataCyc enzyme list, placed on PMN pathways by enzyme name (computationally predicted pathway/genome database)

Identifier: SERSYN-PWY
Pathway class: L-serine Biosynthesis
Linked pathways: 3-phospho-D-glycerate -> glycolysis I (from glucose 6-phosphate); L-serine -> L-tryptophan biosynthesis -> glycine biosynthesis I -> L-cysteine biosynthesis I; 3-phospho-D-glycerate -> Glycolysis
Evidence in the reference record: experimental

Summary (from the reference record of this pathway):
Serine biosynthesis in plants proceeds by two pathways, the so called phosphorylated pathway and the glycolate pathway. In the phosphorylated pathway (depicted here), serine is derived from 3-phosphoglycerate, an intermediate of glycolysis. This pathway also operates in bacteria, yeast, and animals. In the glycolate pathway, which is part of photorespiration (photorespiration), serine is derived from glycolate via glycine. The glycolate pathway dominates in the photosynthetic tissues. Most of the serine produced in this pathway continues with the photorespiration pathway and is returned to Calvin cycle via hydroxypyruvate and glycerate. The phosphorylated pathway is thought to contribute to serine biosynthesis in the dark and in non-photosynthetic tissues. Genes of the phosphorylated pathway are upregulated by high salinity, flood and cold. It indicates that the phosphorylated pathway is also important in supplying serine under environmental stresses.

Reaction steps:
1. 3-phospho-D-glycerate + NAD+ <=> H+ + 3-phosphooxypyruvate + NADH (EC 1.1.1.95; PGLYCDEHYDROG-RXN)
   enzyme: D-3-phosphoglycerate dehydrogenase, encoded by TuG1812G0600000702.01, TuG1812S0000172400.01, TuG1812G0300001674.01, TuG1812S0002567700.01, TuG1812G0300004622.01, TuG1812U0000262700.01, TuG1812G0500001887.01, TuG1812G0100002964.01
2. L-glutamate + 3-phosphooxypyruvate <=> O-phospho-L-serine + 2-oxoglutarate (EC 2.6.1.52; PSERTRANSAM-RXN)
   enzyme: 3-phosphoserine aminotransferase, encoded by TuG1812G0400003158.01
3. O-phospho-L-serine + H2O => L-serine + phosphate (EC 3.1.3.3; RXN0-5114; location: periplasm (sensu Gram-negative Bacteria), cytosol)
   no enzyme is linked to this step in the database

Genes (9): TuG1812G0600000702.01, TuG1812S0000172400.01, TuG1812G0300001674.01, TuG1812S0002567700.01, TuG1812G0300004622.01, TuG1812U0000262700.01, TuG1812G0500001887.01, TuG1812G0100002964.01, TuG1812G0400003158.01
